Peptidoglycan biosynthesis in unclassified Alistipes (metagenomic species pangenome msp_0764)
Subsystem of Gut microbiome atlas model msp_0764, a genome-scale metabolic model of unclassified Alistipes (metagenomic species pangenome msp_0764). It holds 8 reactions.
The model file names no subsystems; reactions are grouped by the subsystem or pathway that their identifiers have in BiGG, VMH, KEGG or MetaCyc, so a group may be only a fragment of its pathway.

1. UDP-N-acetylmuramoyl-L-alanyl-D-glutamyl-L-lysine:alanyl-D-alanine, EC 6.3.2.10
   ATP + Ala-Ala + UDP-N-acetylmuramoyl-L-alanyl-D-glutamyl-L-lysine => ADP + Phosphate + H+ + UDP-N-acetylmuramoyl-L-alanyl-D-glutamyl-L-lysyl-D-alanyl-D-alanine  (cytosol)

2. UDP-N-acetylmuramoyl-L-alanyl-D-glutamyl-L-lysine:alanyl-D-alanine, EC 6.3.2.10
   ATP + Ala-Ala + UDP-N-acetylmuramoyl-L-alanyl-gamma-D-glutamyl-L-lysine => ADP + Phosphate + H+ + UDPMurAc(oyl-L-Ala-D-gamma-Glu-L-Lys-D-Ala-D-Ala)  (cytosol)

3. UDPMurAc(oyl-L-Ala-D-gamma-Glu-L-Lys-D-Ala-D-Ala):undecaprenyl-, EC 2.7.8.13
   Undecaprenylphosphate + UDPMurAc(oyl-L-Ala-D-gamma-Glu-L-Lys-D-Ala-D-Ala) <=> UMP + MurAc(oyl-L-Ala-D-gamma-Glu-L-Lys-D-Ala-D-Ala)-diphospho- undecaprenol  (cytosol)

4. UDPMurAc(oyl-L-Ala-D-gamma-Glu-L-Lys-D-Ala-D-Ala):undecaprenyl-, EC 2.7.8.13
   Undecaprenylphosphate + UDP-N-acetylmuramoyl-L-alanyl-D-glutamyl-6-carboxy-L-lysyl-D-alanyl- D-alanine <=> UMP + Undecaprenyl-diphospho-N-acetylmuramoyl-L-alanyl-D-glutamyl-meso-2-6-diaminopimeloyl-D-alanyl-D-alanine  (cytosol)

5. UDP-N-acetylglucosamine-N-acetylmuramyl-(pentapeptide)pyrophosphoryl-undecaprenol N-acetylglucosamine transferase, EC 2.4.1.227
   UDP-N-acetylglucosamine + Undecaprenyl-diphospho-N-acetylmuramoyl-L-alanyl-D-glutamyl-meso-2-6-diaminopimeloyl-D-alanyl-D-alanine <=> UDP + Undecaprenyl-diphospho-N-acetylmuramoyl--N-acetylglucosamine-L-ala-D-glu-meso-2-6-diaminopimeloyl-D-ala-D-ala  (cytosol)

6. UDP-N-acetylglucosamine-N-acetylmuramyl-(pentapeptide)pyrophosphoryl-undecaprenol N-acetylglucosamine transferase, EC 2.4.1.227
   UDP-N-acetylglucosamine + MurAc(oyl-L-Ala-D-gamma-Glu-L-Lys-D-Ala-D-Ala)-diphospho- undecaprenol <=> UDP + Undecaprenyl-diphospho-N-acetylmuramoyl-(N-acetylglucosamine)-L-alanyl-gamma-D-glutamyl-L-lysyl-D-alanyl-D-alanine  (cytosol)

7. Undecaprenyl-diphospho-N-acetylmuramoyl-(N-acetylglucosamine)-, EC 6.3.1.2
   ATP + NH3 + Undecaprenyl-diphospho-N-acetylmuramoyl-(N-acetylglucosamine)-L-alanyl-gamma-D-glutamyl-L-lysyl-D-alanyl-D-alanine => ADP + Phosphate + H+ + Undecaprenyl-diphospho-N-acetylmuramoyl-(N-acetylglucosamine)-L-alanyl-D-isoglutaminyl-L-lysyl-D-alanyl-D-alanine  (cytosol)

8. Undecaprenyl-diphosphate phosphohydrolase, EC 3.6.1.27
   H2O + Bactoprenyl diphosphate => Phosphate + H+ + Undecaprenylphosphate  (cytosol)